One subsystem of EMBL GEMs Methylosarcina fibrata AML C10, a genome-scale metabolic model of Methylosarcina fibrata AML C10: 4 reactions and 6 genes.
The model file names no subsystems; reactions are grouped by the subsystem or pathway that their identifiers have in BiGG, VMH, KEGG or MetaCyc, so a group may be only a fragment of its pathway.

1. Methylglyoxal synthase, EC 4.2.3.3
   Dihydroxyacetone phosphate -> Methylglyoxal + Phosphate  (cytosol)
   Genes: WP_020562746.1 (can also be spontaneous)

2. Aldose reductase (methylglyoxal), EC 1.1.1.-
   H+ + Methylglyoxal + Nicotinamide adenine dinucleotide phosphate - reduced -> Acetol + Nicotinamide adenine dinucleotide phosphate  (cytosol)
   Genes: WP_020562603.1

3. Lactoylglutathione lyase, EC 4.4.1.5
   Reduced glutathione + Methylglyoxal -> (R)-S-Lactoylglutathione  (cytosol)
   Genes: WP_020561655.1 or WP_020562717.1

4. Hydroxyacylglutathione hydrolase, EC 3.1.2.6
   H2O + (R)-S-Lactoylglutathione -> Reduced glutathione + H+ + D-Lactate  (cytosol)
   Genes: WP_020564283.1 or WP_020565272.1

Subsystem: Methylglyoxal Metabolism